One subsystem of EMBL GEMs Sphingomonas phyllosphaerae FA2, a genome-scale metabolic model of Sphingomonas phyllosphaerae FA2: 3 reactions and 1 gene.
The model file names no subsystems; reactions are grouped by the subsystem or pathway that their identifiers have in BiGG, VMH, KEGG or MetaCyc, so a group may be only a fragment of its pathway.

1. D Fructose 1 phosphate D glyceraldehyde 3 phosphate lyase, EC 4.1.2.13
   D-Fructose 1-phosphate <-> Dihydroxyacetone phosphate + D-Glyceraldehyde  (cytosol)

2. Mannose 1 phosphate guanylyltransferase, EC 2.7.7.13
   GTP + H+ + D-Mannose 1-phosphate -> GDP-D-mannose + Diphosphate  (cytosol)
   Genes: WP_028966062.1

3. D sorbitol dehydrogenase  D fructose producing, EC 1.1.1.15
   NAD+ + D-Sorbitol -> D-Fructose + H+ + NADH  (cytosol)

Subsystem: Fructose and mannose metabolism